GDP-L-fucose biosynthesis via de novo pathway in Lynx canadensis

Class: Nucleotide-sugar biosynthesis. Proteins placed by automatic annotation (unreviewed entries).

Sub-pathway: GDP-L-fucose from GDP-alpha-D-mannose
Step 1 of 2: GDP-mannose 4,6-dehydratase (EC 4.2.1.47). Genes: GMDS (A0A667G3J4)
  GDP-alpha-D-mannose = GDP-4-dehydro-alpha-D-rhamnose + H2O [RHEA:23820]
Step 2 of 2: GDP-L-fucose synthase (EC 1.1.1.271). Genes: GFUS (A0A667HM59)
  GDP-beta-L-fucose + NADP(+) = GDP-4-dehydro-alpha-D-rhamnose + NADPH + H(+) [RHEA:18885]
